Polyketide sugar unit biosynthesis - Enterobacter cancerogenus
KEGG pathway ecan00523
Organism: Enterobacter cancerogenus (Prokaryotes > Bacteria > Enterobacteria > Enterobacter)
Genes are placed on KEGG's reference pathway by orthology. The organism may not use every step.
Class: Metabolism > Metabolism of terpenoids and polyketides

dTDP-L-Rha biosynthesis, Glc-1P => dTDP-L-Rha (module M00793, partly present)
1. D-Glucose 1-phosphate => dTDP-glucose. dTTP + D-Glucose 1-phosphate <=> Diphosphate + dTDP-glucose (R02328, EC 2.7.7.24). Catalysed by glucose-1-phosphate thymidylyltransferase: CWI88_07945.
2. dTDP-glucose => dTDP-4-oxo-6-deoxy-D-glucose. dTDP-glucose <=> dTDP-4-oxo-6-deoxy-D-glucose + H2O (R06513, EC 4.2.1.46). Catalysed by dTDP-glucose 4,6-dehydratase: rfbB (CWI88_07940).
3. dTDP-4-oxo-6-deoxy-D-glucose => dTDP-4-dehydro-beta-L-rhamnose. Reaction R06514. No gene is listed for this step.
4. dTDP-4-dehydro-beta-L-rhamnose => dTDP-L-rhamnose. Reaction R02777. No gene is listed for this step.
